Organism: Eubosmina coregoni. Proteins placed by automatic annotation (unreviewed entries).

Other members. Genes: EOG090X07K0 (A0A4Y7LL80), EOG090X0515 (A0A4Y7LNH2)

Pathway: glycosylphosphatidylinositol-anchor biosynthesis (glycolipid biosynthesis) in Eubosmina coregoni.
